A KEGG organism pathway
Organism: Tetraodon nigroviridis (spotted green pufferfish) (Eukaryotes > Animals > Fishes > other Teleostei)
Derived from the reference map by orthology, which does not show that the pathway is active here.
Only part of this genome's gene assignments is listed here.

[Reaction sequence 1 (genes listed for only part of it)]
Step 1: 4-Hydroxybenzoate + all-trans-Polyprenyl diphosphate => 4-Hydroxy-3-polyprenylbenzoate. all-trans-Polyprenyl diphosphate + 4-Hydroxybenzoate <=> 4-Hydroxy-3-polyprenylbenzoate + Diphosphate (R05000, EC 2.5.1.39). Catalysed by 4-hydroxybenzoate polyprenyltransferase: GSTEN00028987G001.
Step 2: 4-Hydroxy-3-polyprenylbenzoate => 3,4-Dihydroxy-5-polyprenylbenzoate. 4-Hydroxy-3-polyprenylbenzoate + 2 Reduced [2Fe-2S] ferredoxin + Oxygen + 2 H+ <=> 3,4-Dihydroxy-5-polyprenylbenzoate + 2 Oxidized [2Fe-2S] ferredoxin + H2O (R08770, EC 1.14.15.45). Catalysed by 4-hydroxy-3-polyprenylbenzoate 5-hydroxylase / 2-methoxy-6-polyprenylphenol 4-hydroxylase: GSTEN00032295G001.
Step 3: 3,4-Dihydroxy-5-polyprenylbenzoate => 3-Methoxy-4-hydroxy-5-polyprenylbenzoate. 3,4-Dihydroxy-5-polyprenylbenzoate + S-Adenosyl-L-methionine <=> 3-Methoxy-4-hydroxy-5-polyprenylbenzoate + S-Adenosyl-L-homocysteine (R08771, EC 2.1.1.114). Catalysed by polyprenyldihydroxybenzoate methyltransferase / 3-demethylubiquinol 3-O-methyltransferase: GSTEN00013481G001.
Step 4: 3-Methoxy-4-hydroxy-5-polyprenylbenzoate => 2-Polyprenyl-6-methoxyphenol. 3-Methoxy-4-hydroxy-5-polyprenylbenzoate <=> 2-Polyprenyl-6-methoxyphenol + CO2 (R08772, EC 4.1.1.130). Catalysed by 4-hydroxy-3-methoxy-5-polyprenylbenzoate decarboxylase: GSTEN00017169G001.
Step 5: 2-Polyprenyl-6-methoxyphenol => 2-Methoxy-6-all-trans-polyprenyl-1,4-benzoquinol. 2-Polyprenyl-6-methoxyphenol + 2 Reduced [2Fe-2S] ferredoxin + Oxygen + 2 H+ <=> 2-Methoxy-6-all-trans-polyprenyl-1,4-benzoquinol + 2 Oxidized [2Fe-2S] ferredoxin + H2O (R13426, EC 1.14.15.46). Catalysed by 4-hydroxy-3-polyprenylbenzoate 5-hydroxylase / 2-methoxy-6-polyprenylphenol 4-hydroxylase: GSTEN00032295G001.
Step 6: 2-Methoxy-6-all-trans-polyprenyl-1,4-benzoquinol => 5-Methoxy-2-methyl-3-(all-trans-polyprenyl)benzene-1,4-diol. S-Adenosyl-L-methionine + 2-Methoxy-6-all-trans-polyprenyl-1,4-benzoquinol <=> S-Adenosyl-L-homocysteine + 5-Methoxy-2-methyl-3-(all-trans-polyprenyl)benzene-1,4-diol (R09737, EC 2.1.1.201). Catalysed by 2-methoxy-6-polyprenyl-1,4-benzoquinol methylase: GSTEN00002793G001, GSTEN00029073G001.
Step 7: 5-Methoxy-2-methyl-3-(all-trans-polyprenyl)benzene-1,4-diol <=> 2-Polyprenyl-3-methyl-6-methoxy-1,4-benzoquinone. Reaction R13456.
Step 8: 2-Polyprenyl-3-methyl-6-methoxy-1,4-benzoquinone => 2-Polyprenyl-3-methyl-5-hydroxy-6-methoxy-1,4-benzoquinone. 2-Polyprenyl-3-methyl-6-methoxy-1,4-benzoquinone + NADH + Oxygen <=> 2-Polyprenyl-3-methyl-5-hydroxy-6-methoxy-1,4-benzoquinone + NAD+ + H2O (R13408, EC 1.14.13.253). Catalysed by 3-demethoxyubiquinone 3-hydroxylase (NADH): GSTEN00022667G001.
Step 9: 2-Polyprenyl-3-methyl-5-hydroxy-6-methoxy-1,4-benzoquinone <=> Ubiquinone. 2-Polyprenyl-3-methyl-5-hydroxy-6-methoxy-1,4-benzoquinone + S-Adenosyl-L-methionine <=> Ubiquinone + S-Adenosyl-L-homocysteine (R08781, EC 2.1.1.64). Catalysed by polyprenyldihydroxybenzoate methyltransferase / 3-demethylubiquinol 3-O-methyltransferase: GSTEN00013481G001.

[Further reactions]
* 5-Methoxy-2-methyl-3-(all-trans-polyprenyl)benzene-1,4-diol => 3-Demethylubiquinol. 5-Methoxy-2-methyl-3-(all-trans-polyprenyl)benzene-1,4-diol + Reduced acceptor + Oxygen <=> 3-Demethylubiquinol + Acceptor + H2O (R12067, EC 1.14.99.60). Catalysed by 3-demethoxyubiquinol 3-hydroxylase: GSTEN00022667G001.
* Phylloquinol => Vitamin K1 epoxide. Gla protein + Vitamin K1 epoxide + H2O <=> Gla protein precursor + Phylloquinol + CO2 + Oxygen (R05144, EC 4.1.1.90). Catalysed by vitamin K-dependent gamma-carboxylase: GSTEN00017326G001.
* Vitamin K1 epoxide => Phylloquinone. Phylloquinone + Oxidized dithiothreitol + H2O <=> Vitamin K1 epoxide + Dithiothreitol (R03511, EC 1.17.4.4). Catalysed by vitamin-K-epoxide reductase (warfarin-sensitive): GSTEN00016275G001, GSTEN00028302G001.
* Phylloquinone => Phylloquinol. Phylloquinone + NADH + H+ <=> Phylloquinol + NAD+ (R03816, EC 1.6.5.2). Catalysed by NAD(P)H dehydrogenase (quinone): GSTEN00002223G001, GSTEN00004221G001.
* Links 2-Polyprenyl-3-methyl-6-methoxy-1,4-benzoquinone and 2-Polyprenyl-3-methyl-5-hydroxy-6-methoxy-1,4-benzoquinone. 2-Polyprenyl-3-methyl-6-methoxy-1,4-benzoquinone + Reduced acceptor + Oxygen <=> 2-Polyprenyl-3-methyl-5-hydroxy-6-methoxy-1,4-benzoquinone + Acceptor + H2O (R08775, EC 1.14.13.-). Catalysed by 3-demethoxyubiquinol 3-hydroxylase: GSTEN00022667G001.
* Menaquinol => 2,3-Epoxymenaquinone. 2,3-Epoxymenaquinone + Gla protein + H2O <=> Menaquinol + Gla protein precursor + CO2 + Oxygen (R09991, EC 4.1.1.90). Catalysed by vitamin K-dependent gamma-carboxylase: GSTEN00017326G001.
* 2,3-Epoxymenaquinone => Menaquinone. 2,3-Epoxymenaquinone + Dithiothreitol <=> Menaquinone + Oxidized dithiothreitol + H2O (R09992, EC 1.17.4.4). Catalysed by vitamin-K-epoxide reductase (warfarin-sensitive): GSTEN00016275G001, GSTEN00028302G001.
* Menaquinone => Menaquinol. Menaquinone + H+ + NADH <=> Menaquinol + NAD+ (R02964, EC 1.6.5.2). Catalysed by NAD(P)H dehydrogenase (quinone): GSTEN00002223G001, GSTEN00004221G001.
* 3-(4-Hydroxyphenyl)pyruvate => Homogentisate. 3-(4-Hydroxyphenyl)pyruvate + Oxygen <=> Homogentisate + CO2 (R02521, EC 1.13.11.27). Catalysed by 4-hydroxyphenylpyruvate dioxygenase: GSTEN00016271G001.
* 2-Hexaprenyl-3-methyl-5-hydroxy-6-methoxy-1,4-benzoquinone => Ubiquinone. 2-Hexaprenyl-3-methyl-5-hydroxy-6-methoxy-1,4-benzoquinone + S-Adenosyl-L-methionine <=> Ubiquinone-6 + S-Adenosyl-L-homocysteine (R02175, EC 2.1.1.64). Catalysed by polyprenyldihydroxybenzoate methyltransferase / 3-demethylubiquinol 3-O-methyltransferase: GSTEN00013481G001.
* S-Adenosyl-L-methionine + 3-Demethylubiquinone-9 <=> S-Adenosyl-L-homocysteine + Ubiquinone-9 (R07235, EC 2.1.1.64). Catalysed by polyprenyldihydroxybenzoate methyltransferase / 3-demethylubiquinol 3-O-methyltransferase: GSTEN00013481G001.
* 2-Polyprenyl-6-methoxyphenol + Oxygen <=> 2-Polyprenyl-6-methoxy-1,4-benzoquinone + H2O (R08773, EC 1.14.13.-). Catalysed by 4-hydroxy-3-polyprenylbenzoate 5-hydroxylase / 2-methoxy-6-polyprenylphenol 4-hydroxylase: GSTEN00032295G001.
* 2-Polyprenyl-6-methoxy-1,4-benzoquinone + S-Adenosyl-L-methionine <=> 2-Polyprenyl-3-methyl-6-methoxy-1,4-benzoquinone + S-Adenosyl-L-homocysteine (R08774). Catalysed by 2-methoxy-6-polyprenyl-1,4-benzoquinol methylase: GSTEN00002793G001, GSTEN00029073G001.

Name of this pathway: Ubiquinone and other terpenoid-quinone biosynthesis - Tetraodon nigroviridis (spotted green pufferfish)
KEGG pathway tng00130
Class: Metabolism > Metabolism of cofactors and vitamins

[Modules complete in this genome]
* Ubiquinone biosynthesis, eukaryotes, 4-hydroxybenzoate + polyprenyl-PP => ubiquinone (M00128)
